AMP biosynthesis via salvage pathway in Candidatus Nitrososphaera evergladensis SR1

Class: Purine metabolism. Proteins placed by automatic annotation (unreviewed entries).

Sub-pathway: AMP from adenine
Step 1 of 1: adenine phosphoribosyltransferase (EC 2.4.2.7). Genes: apt (NTE_00643, A0A075MND3)
  AMP + diphosphate = 5-phospho-alpha-D-ribose 1-diphosphate + adenine [RHEA:16609]
